Cysteine and methionine metabolism - Chlamydia felis Fe/C-56
KEGG pathway cfe00270
Organism: Chlamydia felis Fe/C-56 (Prokaryotes > Bacteria > Chlamydiota > Chlamydia)
Genes are placed on KEGG's reference pathway by orthology. The organism may not use every step.
Class: Metabolism > Amino acid metabolism

Cysteine and methionine are sulfur-containing amino acids. Cysteine is synthesized from serine through different pathways in different organism groups. In bacteria and plants, cysteine is converted from serine (via acetylserine) by transfer of hydrogen sulfide. In animals, methionine-derived homocysteine is used as sulfur source and its condensation product with serine (cystathionine) is converted to cysteine. Cysteine is metabolized to pyruvate in multiple routes. Methionine is an essential amino acid, which animals cannot synthesize. In bacteria and plants, methionine is synthesized from aspartate. S-Adenosylmethionine (SAM), synthesized from methionine and ATP, is a methyl group donor in many important transfer reactions including DNA methylation for regulation of gene expression. SAM may also be used to regenerate methionine in the methionine salvage pathway.

## Reactions
* 5'-Methylthioadenosine => S-Methyl-5-thio-D-ribose 1-phosphate. 5'-Methylthioadenosine + Orthophosphate <=> Adenine + S-Methyl-5-thio-D-ribose 1-phosphate (R01402, EC 2.4.2.28). Catalysed by purine-nucleoside/S-methyl-5'-thioadenosine phosphorylase / adenosine deaminase: CF0585 (BAE81357.1).
* L-Aspartate => 4-Phospho-L-aspartate. ATP + L-Aspartate <=> ADP + 4-Phospho-L-aspartate (R00480, EC 2.7.2.4). Catalysed by aspartate kinase: lysC (CF0305).
* 4-Phospho-L-aspartate => L-Aspartate 4-semialdehyde. L-Aspartate 4-semialdehyde + Orthophosphate + NADP+ <=> 4-Phospho-L-aspartate + NADPH + H+ (R02291, EC 1.2.1.11). Catalysed by aspartate-semialdehyde dehydrogenase: asd (CF0304).
* 3-Sulfino-L-alanine => 3-Sulfinylpyruvate. 3-Sulfino-L-alanine + 2-Oxoglutarate <=> 3-Sulfinylpyruvate + L-Glutamate (R02619, EC 2.6.1.1). Catalysed by aspartate aminotransferase: tyrB (CF1001).
* L-Cysteine <=> Mercaptopyruvate. L-Cysteine + 2-Oxoglutarate <=> Mercaptopyruvate + Glutamate (R00896, EC 2.6.1.1). Catalysed by aspartate aminotransferase: tyrB.
* L-Cysteate <=> 3-Sulfopyruvate. L-Cysteate + 2-Oxoglutarate <=> 3-Sulfopyruvate + L-Glutamate (R02433, EC 2.6.1.1). Catalysed by aspartate aminotransferase: tyrB.
* (2R)-3-Sulfolactate <=> 3-Sulfopyruvate. (2R)-3-Sulfolactate + NAD+ <=> 3-Sulfopyruvate + NADH + H+ (R07136, EC 1.1.1.37). Catalysed by malate dehydrogenase: mdhC (CF0282).

## Compounds on the reference map, across all species
S-Adenosyl-L-methionine; S-Adenosyl-L-homocysteine; Pyruvate; L-Alanine; L-Aspartate; Glutathione; Sulfate; L-Serine; L-Methionine; Sulfite; L-Cysteine; 2-Oxobutanoate; L-Homocysteine; 5'-Methylthioadenosine; 3-Phospho-D-glycerate; L-Homoserine; Hydrogen sulfide; Methanethiol; L-Aspartate 4-semialdehyde; L-Cystine; L-Cysteate; 3-Sulfino-L-alanine; D-Cysteine; Mercaptopyruvate; O-Acetyl-L-serine; O-Phospho-L-serine; O-Acetyl-L-homoserine; O-Succinyl-L-homoserine; S-Adenosylmethioninamine; 4-Methylthio-2-oxobutanoic acid; 1-Aminocyclopropane-1-carboxylate; L-Homocystine; Thiocysteine; Dehydroalanine; L-Cystathionine; (S)-2-Aminobutanoate; L-Methionine S-oxide; 4-Phospho-L-aspartate; 5-Methylthio-D-ribose; N-Formylmethionine; 3-Phosphonooxypyruvate; S-Inosyl-L-homocysteine; S-Ribosyl-L-homocysteine; S-Methyl-5-thio-D-ribose 1-phosphate; S-Methyl-5-thio-D-ribulose 1-phosphate; Nicotianamine; Aminoacyl-L-methionine; S-Glutathionyl-L-cysteine; 3-Sulfinylpyruvate; 3-Sulfopyruvate; 3-Mercaptolactate; S-Sulfo-L-cysteine; Ethylene; 3-(Methylthio)propanoate; Sulfur dioxide; 1-Deoxy-D-xylulose 5-phosphate; HSO3-; (S)-3-Sulfolactate; (2R)-3-Sulfolactate; 1,2-Dihydroxy-5-(methylthio)pent-1-en-3-one; 2,3-Diketo-5-methylthiopentyl-1-phosphate; 2-Hydroxy-3-keto-5-methylthiopentenyl-1-phosphate; N-Acyl-L-homoserine lactone; 5'-S-Methyl-5'-thioinosine; gamma-L-Glutamyl-L-2-aminobutyrate; Ophthalmate; S-Methyl-1-thio-D-xylulose 5-phosphate

## Related pathways
* Glycolysis / Gluconeogenesis; Alanine, aspartate and glutamate metabolism; Glycine, serine and threonine metabolism; Valine, leucine and isoleucine biosynthesis; Glutathione metabolism; Pyruvate metabolism; Propanoate metabolism; Pantothenate and CoA biosynthesis; Terpenoid backbone biosynthesis; Sulfur metabolism
